Organism: Trichophyton violaceum. Proteins placed by automatic annotation (unreviewed entries).

Other members. Genes: A7D00_7015 (A0A178FA55)

Pathway: L-alanine degradation via transaminase pathway (amino-acid degradation) in Trichophyton violaceum.
